Transport, Outer Membrane in Perlucidibaca piscinae DSM 21586
Subsystem of EMBL GEMs Perlucidibaca piscinae DSM 21586, a genome-scale metabolic model of Perlucidibaca piscinae DSM 21586. It holds 23 reactions and 11 genes.
The model file names no subsystems; reactions are grouped by the subsystem or pathway that their identifiers have in BiGG, VMH, KEGG or MetaCyc, so a group may be only a fragment of its pathway.

1. 3,4DHBZt2 (3_4DHBZt2)
   3,4-Dihydroxybenzoate [extracellular space] <-> 3,4-Dihydroxybenzoate [periplasm]
   Genes: WP_022955520.1

2. 3-methylbutanoic acid transport via diffusion (extracellular to periplasm) (3MBtex)
   3-Methylbutanoic acid [extracellular space] <-> 3-Methylbutanoic acid [periplasm]
   Genes: WP_022956284.1 or WP_022956490.1

3. 3OXOADPt LPAREN ex RPAREN (3OXOADPt_ex)
   3-Oxoadipate [extracellular space] <-> 3-Oxoadipate [periplasm]

4. Butanol transport via diffusion (extracellular to periplasm) (BTOHtex)
   Butanol [extracellular space] <-> Butanol [periplasm]
   Genes: WP_022956284.1 or WP_022956490.1

5. CHOLS LPAREN ex RPAREN (CHOLS_ex)
   Choline sulfate [extracellular space] <-> Choline sulfate [periplasm]
   Genes: WP_026913363.1

6. Cromate transport via diffusion (extracellular to periplasm) (CRO4tex)
   Chromate [extracellular space] <-> Chromate [periplasm]
   Genes: WP_022956284.1 or WP_022956490.1

7. Fatty acid (dodecanoate) transport via facilitated irreversible diffusion (extracellular to periplasm) (DDCAtexi)
   Dodecanoate (n-C12:0) [extracellular space] -> Dodecanoate (n-C12:0) [periplasm]
   Genes: WP_022955974.1 or WP_084682889.1 or WP_084682920.1

8. Fe-enterobactin transport via ton system (extracellular) (FEENTERtonex)
   Fe-enterobactin [extracellular space] + H+ [periplasm] -> H+ [cytosol] + Fe-enterobactin [periplasm]

9. Guanine transport via diffusion (extracellular to periplasm) (GUAtex)
   Guanine [extracellular space] <-> Guanine [periplasm]
   Genes: WP_022956284.1 or WP_022956490.1

10. Hexadecanoate transport via facilitated irreversible diffusion (extracellular to periplasm) (HDCAtexi)
   Hexadecanoate (n-C16:0) [extracellular space] -> Hexadecanoate (n-C16:0) [periplasm]
   Genes: WP_022955974.1 or WP_084682889.1 or WP_084682920.1

11. Hexadecenoate transport via facilitated irreversible diffusion (extracellular to periplasm) (HDCEAtexi)
   Hexadecenoate (n-C16:1) [extracellular space] -> Hexadecenoate (n-C16:1) [periplasm]
   Genes: WP_022955974.1 or WP_084682889.1 or WP_084682920.1

12. KDO(2)-lipid IV A transport via vector (periplasm to extracellular) (K2L4Atex)
   KDO(2)-lipid IV(A) [periplasm] -> KDO(2)-lipid IV(A) [extracellular space]

13. Octadecanoate transport via facilitated irreversible diffusion (extracellular to periplasm) (OCDCAtexi)
   Octadecanoate (n-C18:0) [extracellular space] -> Octadecanoate (n-C18:0) [periplasm]
   Genes: WP_022955974.1 or WP_084682889.1 or WP_084682920.1

14. Octadecenoate (n-C18:1) transport via facilitated irreversible diffusion (extracellular to periplasm) (OCDCEAtexi)
   Octadecenoate (n-C18:1) [extracellular space] -> Octadecenoate (n-C18:1) [periplasm]
   Genes: WP_022955974.1 or WP_084682889.1 or WP_084682920.1

15. Oxalate:Formate antiporter (extracellular to periplasm) (OXFOtex)
   Oxalate [extracellular space] <-> Oxalate [periplasm]
   Genes: WP_022956284.1 or WP_022956490.1

16. Propanol transport via diffusion (extracellular to periplasm) (PPOHtex)
   1-Propanol [extracellular space] <-> 1-Propanol [periplasm]
   Genes: WP_022956284.1 or WP_022956490.1

17. Toluene  outer membrane porin transport (TOLtex)
   Toluene [extracellular space] <-> Toluene [periplasm]
   Genes: WP_022955408.1 or WP_022956284.1 or WP_022956490.1

18. Tetradecanoate transport via facilitated irreversible diffusion (extracellular to periplasm) (TTDCAtexi)
   Tetradecanoate (n-C14:0) [extracellular space] -> Tetradecanoate (n-C14:0) [periplasm]
   Genes: WP_022955974.1 or WP_084682889.1 or WP_084682920.1

19. Tetradecenoate transport via facilitated irreversible diffusion (extracellular to periplasm) (TTDCEAtexi)
   Tetradecenoate (n-C14:1) [extracellular space] -> Tetradecenoate (n-C14:1) [periplasm]
   Genes: WP_022955974.1 or WP_084682889.1 or WP_084682920.1

20. Novobiocin transport via diffusion (extracellular to periplasm) (NOVBCNtex)
   Novobiocin [extracellular space] <-> Novobiocin [periplasm]
   Genes: none (spontaneous)

21. Novobiocin transport via TolC system (NOVBCNtpp)
   H+ [periplasm] + Novobiocin [periplasm] -> H+ [cytosol] + Novobiocin [extracellular space]
   Genes: WP_022954964.1 and WP_022955391.1 and WP_022956882.1

22. Rifampin transport via diffusion (extracellular to periplasm) (RFAMPtex)
   Rifampin [extracellular space] <-> Rifampin [periplasm]
   Genes: none (spontaneous)

23. Rifampin transport via TolC system (RFAMPtpp)
   H+ [periplasm] + Rifampin [periplasm] -> H+ [cytosol] + Rifampin [extracellular space]
   Genes: WP_022954964.1 and WP_022955391.1 and WP_022956882.1